Organism: Asticcacaulis excentricus CB 48. Proteins placed by automatic annotation (unreviewed entries).

Member: preQ1 synthase (EC 1.7.1.13). Genes: queF (Astex_1838, E8RRX7)
  7-aminomethyl-7-carbaguanine + 2 NADP(+) = 7-cyano-7-carbaguanine + 2 NADPH + 3 H(+) [RHEA:13409]
Member: tRNA-guanosine(34) preQ1 transglycosylase (EC 2.4.2.29). Genes: tgt (Astex_2639, E8RS13)
  7-aminomethyl-7-carbaguanine + guanosine(34) in tRNA = 7-aminomethyl-7-carbaguanosine(34) in tRNA + guanine [RHEA:24104]
Member: S-adenosylmethionine:tRNA ribosyltransferase-isomerase (EC 2.4.99.17). Genes: queA (Astex_2644, E8RS18)
  7-aminomethyl-7-carbaguanosine(34) in tRNA + S-adenosyl-L-methionine = epoxyqueuosine(34) in tRNA + adenine + L-methionine + 2 H(+) [RHEA:32155]

Pathway: tRNA-queuosine biosynthesis (trna modification) in Asticcacaulis excentricus CB 48.
